Chorismate biosynthesis in Chryseobacterium potabilaquae

Class: Metabolic intermediate biosynthesis. Proteins placed by automatic annotation (unreviewed entries).

Sub-pathway: chorismate from D-erythrose 4-phosphate and phosphoenolpyruvate
Step 3 of 7: 3-dehydroquinate dehydratase (EC 4.2.1.10). Genes: aroQ (CHRY9293_00668, A0A6N4X531)
  3-dehydroquinate = 3-dehydroshikimate + H2O [RHEA:21096]
Step 5 of 7: shikimate kinase (EC 2.7.1.71). Genes: aroK (CHRY9293_03423, A0A6N4XFD0)
  shikimate + ATP = 3-phosphoshikimate + ADP + H(+) [RHEA:13121]
Step 6 of 7: 3-phosphoshikimate 1-carboxyvinyltransferase (EC 2.5.1.19). Genes: aroA (CHRY9293_01016, A0A6N4X1R1)
  3-phosphoshikimate + phosphoenolpyruvate = 5-O-(1-carboxyvinyl)-3-phosphoshikimate + phosphate [RHEA:21256]
Step 7 of 7: chorismate synthase (EC 4.2.3.5). Genes: aroC (CHRY9293_02499, A0A6N4X5V1)
  5-O-(1-carboxyvinyl)-3-phosphoshikimate = chorismate + phosphate [RHEA:21020]
